CTP biosynthesis via de novo pathway in Paenibacillus borealis

Class: Pyrimidine metabolism. Proteins placed by automatic annotation (unreviewed entries).

Sub-pathway: UDP from UMP (UMPK route)
Step 1 of 1: UMP kinase (EC 2.7.4.22). Genes: pyrH (PBOR_21320, A0A089LGG1)
  UMP + ATP = UDP + ADP [RHEA:24400]

Sub-pathway: CTP from UDP
Step 2 of 2: CTP synthase (glutamine hydrolyzing) (EC 6.3.4.2). Genes: pyrG (PBOR_00580, A0A089L4D0)
  UTP + L-glutamine + ATP + H2O = CTP + L-glutamate + ADP + phosphate + 2 H(+) [RHEA:26426]
  UTP + NH4(+) + ATP = CTP + ADP + phosphate + 2 H(+) [RHEA:16597]
  L-glutamine + H2O = L-glutamate + NH4(+) [RHEA:15889]
